A KEGG organism pathway
Organism: Moraxella haemolytica (Prokaryotes > Bacteria > other Gammaproteobacteria > Moraxella)
Projected from a reference pathway through KEGG orthologs, so not all of it need apply to this organism.

[Genes]
LU276_07540: D-alanine--D-alanine ligase [K01921; EC 6.3.2.4]
alr (LU276_03800): alanine racemase [K01775; EC 5.1.1.1]
LU276_08780: UDP-N-acetylmuramoyl-tripeptide--D-alanyl-D-alanine ligase [K01929; EC 6.3.2.10]
mraY (LU276_08775): phospho-N-acetylmuramoyl-pentapeptide-transferase [K01000; EC 2.7.8.13]
murG (LU276_07555): undecaprenyldiphospho-muramoylpentapeptide beta-N-acetylglucosaminyltransferase [K02563; EC 2.4.1.227]
LU276_03600: M15 family metallopeptidase [K07260; EC 3.4.17.14]

The pathway described above: Vancomycin resistance - Moraxella haemolytica
KEGG pathway mhac01502
Class: Human Diseases > Drug resistance: antimicrobial

Vancomycin (VCM) is a glycopeptide antibiotic agent that inhibits the synthesis of peptidolgycan in the production of bacterial cell walls. It is active in most Gram-positive bacteria and acts by binding to the D-Ala-D-Ala C-terminus of pentapeptide, thus blocking the addition of subunits to the peptidoglycan backbone. The resistance to VCM was first described among enterococci in the late 1980s in Europe. Subsequently, vancomycin-resistant enteococci (VRE) have been observed in many countries. The genes encoding resistance are carried on plasmids that can tranfer themselves from cell to cell and on tranponsons that can jump from plamids to the chromosome. Up to now, at least six resistance operon types are characterized, namely VanA, VanB, VanC, VanD, VanE and VanG. The VanA and VanB operons are detected on plasmids or in the chromosome, whereas the rest are found in the chromosome. In addition, Streptomyces, which is non-pathogenic, non-glycopeptide-producing actinomycete, also shows high-level resistance to VCM. In Streptomyces, novel genes (vanK and vanJ) are characterized with no counterparts found in the resistance clusters of pathogenic bacteria. The expression of vancomycin resistance pathway is induced by the VanS-VanR two component system, and D-Ala-D-Lac or D-Ala-D-Ser dipsipeptides are formed in place of D-Ala-D-Ala dipeptide. Thus, VCM cannot bind to pentadepsipeptide[D-Lac] or pentadepsipeptide[D-Ser]. The D-Ala-D-Lac variation shows high levels of resistance to VCM, especially in VanA type, wheras the D-Ala-D-Ser variation shows low levels of resistance. The modified pepidoglycan can interact with cross-linking enzymes (PBPs), thus cell wall is successfully formed.
